Heme synthesis in Blautia luti ERR2221098
Subsystem of AGORA2 Blautia luti ERR2221098, a genome-scale metabolic model of Blautia luti ERR2221098, version 2.01. It holds 5 reactions and 5 genes.

1. Coproporphyrinogen Oxidase (O2 Required), EC 1.3.3.3
   Coproporphyrinogen III + 2 H+ + O2 => 2 CO2 + 2 H2O + Protoporphyrinogen IX  (cytosol)
   Genes: ERR2221098.contigs.RAST.CDS.2299

2. glutamate-1-semialdehyde aminotransferase, EC 5.4.3.8
   L-Glutamate 1-semialdehyde <=> 5-Amino-4-oxopentanoate  (cytosol)
   Genes: ERR2221098.contigs.RAST.CDS.1787

3. Porphobilinogen Synthase, EC 4.2.1.24
   2 5-Amino-4-oxopentanoate => 2 H2O + H+ + Porphobilinogen  (cytosol)
   Genes: ERR2221098.contigs.RAST.CDS.1786

4. Hydroxymethylbilane Synthase, EC 2.5.1.61, 4.3.1.8
   H2O + 4 Porphobilinogen => Hydroxymethylbilane + 4 Ammonium  (cytosol)
   Genes: ERR2221098.contigs.RAST.CDS.1784

5. Uroporphyrinogen-Iii Synthase, EC 4.2.1.75
   Hydroxymethylbilane => H2O + Uroporphyrinogen III  (cytosol)
   Genes: ERR2221098.contigs.RAST.CDS.1785

Genes: ERR2221098.contigs.RAST.CDS.2299, ERR2221098.contigs.RAST.CDS.1787, ERR2221098.contigs.RAST.CDS.1784, ERR2221098.contigs.RAST.CDS.1786, ERR2221098.contigs.RAST.CDS.1785